Pathway: Dilated cardiomyopathy - Lagenorhynchus albirostris (white-beaked dolphin)
KEGG pathway lalb05414
Organism: Lagenorhynchus albirostris (white-beaked dolphin) (Eukaryotes > Animals > Mammals > Artiodactyla)
Genes are placed on KEGG's reference pathway by orthology. The organism may not use every step.
Class: Human Diseases > Cardiovascular disease

## Interactions and regulation (reference wiring, genes placed by orthology)
* Key: -> activation, -| inhibition, => induced expression, =| repressed expression, --- binding, -+- dissociation, ..> indirect effect, -/- lost interaction, ... state change.
* LAMA2/LAMA1 --- DAG1
* DAG1 --- DAG1
* DAG1 --- the complex of SGCD + SGCG/SGCZ + SGCB + SGCA/SGCE
* the complex of ITGA1 group (ITGA1, ITGA2, ITGA2B, ITGA3, ITGA4, ITGA5, ITGA6, ITGA7, ITGA8, ITGA9, ITGA10, ITGA11, ITGAV) + ITGB1 group (ITGB1, ITGB3, ITGB4, ITGB5, ITGB6, ITGB7, ITGB8) --- ACTB/ACTG1
* SSPN --- the complex of SGCD + SGCG/SGCZ + SGCB + SGCA/SGCE
* CAV3 --- NOS1
* NOS1 --- the complex of SNTA1/SNTB1/SNTB2 + DTNA
* ADRB1 -> GNAS/132505630 [GNAS]
* GNAS/132505630 [GNAS] -> ADCY1 group (ADCY1, ADCY2, ADCY3, ADCY4, ADCY5, ADCY6, ADCY7, ADCY8, ADCY9)
* ADCY1 group -> 3',5'-Cyclic AMP
* 3',5'-Cyclic AMP -> PRKACB/PRKACA
* PRKACB/PRKACA -> CACNA1C group (CACNA1C, CACNA1D, CACNA1F, CACNA1S, CACNB1, CACNB2, CACNA2D1, CACNA2D2, CACNA2D3, CACNA2D4, CACNG1, CACNG2, CACNG3, CACNG4, CACNG5, CACNG6, CACNG7, CACNG8); RYR2 (phosphorylation)
* PRKACB/PRKACA -| PLN (phosphorylation)
* PLN -| ATP2A1/ATP2A3/ATP2A2
* TNNC1 --- TNNI3; TNNT2
* TNNT2 --- TNNI3; TPM2 group (TPM2, TPM3, TPM4, 132521635 [TPM1])
* TNNI3 --- ACTC1
* ACTC1 --- TPM2 group

## Genes
* TNF (132528203): tumor necrosis factor superfamily, member 2 [K03156]
* ADRB1 (132507098): adrenergic receptor beta-1 [K04141]
* PRKACB (132514668): protein kinase A [K04345; EC 2.7.11.11]
* PRKACA (132517583): protein kinase A [K04345; EC 2.7.11.11]
* 132505630: guanine nucleotide-binding protein G(s) subunit alpha [K04632]
* GNAS (132506025): guanine nucleotide-binding protein G(s) subunit alpha [K04632]
* CACNA1C (132528583): voltage-dependent calcium channel L type alpha-1C [K04850]
* CACNA1D (132526913): voltage-dependent calcium channel L type alpha-1D [K04851]
* CACNA1F (132512871): voltage-dependent calcium channel L type alpha-1F [K04853]
* CACNA1S (132507290): voltage-dependent calcium channel L type alpha-1S [K04857]
* CACNA2D1 (132524786): voltage-dependent calcium channel alpha-2/delta-1 [K04858]
* CACNA2D2 (132526978): voltage-dependent calcium channel alpha-2/delta-2 [K04859]
* CACNA2D3 (132527995): voltage-dependent calcium channel alpha-2/delta-3 [K04860]
* CACNA2D4 (132530029): voltage-dependent calcium channel alpha-2/delta-4 [K04861]
* CACNB1 (132511588): voltage-dependent calcium channel beta-1 [K04862]
* CACNB2 (132527366): voltage-dependent calcium channel beta-2 [K04863]
* CACNG1 (132511080): voltage-dependent calcium channel gamma-1 [K04866]
* CACNG2 (132529004): voltage-dependent calcium channel gamma-2 [K04867]
* CACNG3 (132505633): voltage-dependent calcium channel gamma-3 [K04868]
* CACNG4 (132511855): voltage-dependent calcium channel gamma-4 [K04869]
* CACNG5 (132511307): voltage-dependent calcium channel gamma-5 [K04870]
* CACNG6 (132509802): voltage-dependent calcium channel gamma-6 [K04871]
* CACNG7 (132509812): voltage-dependent calcium channel gamma-7 [K04872]
* CACNG8 (132509791): voltage-dependent calcium channel gamma-8 [K04873]
* RYR2 (132507488): ryanodine receptor 2 [K04962]
* IGF1 (132528728): insulin-like growth factor 1 [K05459]
* LAMA2 (132530455): laminin, alpha 1/2 [K05637]
* LAMA1 (132532206): laminin, alpha 1/2 [K05637]
* ACTB (132505602): actin beta/gamma 1 [K05692]
* ACTG1 (132511548): actin beta/gamma 1 [K05692]
* ITGB1 (132526779): integrin beta 1 [K05719]
* SLC8A2 (132509980): solute carrier family 8 (sodium/calcium exchanger) [K05849]
* SLC8A3 (132514838): solute carrier family 8 (sodium/calcium exchanger) [K05849]
* SLC8A1 (132531187): solute carrier family 8 (sodium/calcium exchanger) [K05849]
* PLN (132530251): phospholamban [K05852]
* ATP2A1 (132505891): P-type Ca2+ transporter type 2A [K05853; EC 7.2.2.10]
* ATP2A3 (132511008): P-type Ca2+ transporter type 2A [K05853; EC 7.2.2.10]
* ATP2A2 (132532301): P-type Ca2+ transporter type 2A [K05853; EC 7.2.2.10]
* TNNC1 (132526940): troponin C, slow skeletal and cardiac muscles [K05865]
* DAG1 (132527012): dystroglycan 1 [K06265]
* ITGA2B (132511329): (RefSeq) integrin alpha-IIb [K06476]
* ITGA1 (132516806): integrin alpha 1 [K06480]
* ITGA2 (132516809): integrin alpha 2 [K06481]
* ITGA3 (132512085): integrin alpha 3 [K06482]
* ITGA4 (132521736): integrin alpha 4 [K06483]
* ITGA5 (132529468): integrin alpha 5 [K06484]
* ITGA6 (132522296): integrin alpha 6 [K06485]
* ITGAV (132522241): integrin alpha V [K06487]
* ITGB3 (132511544): integrin beta 3 [K06493]
* ITGB4 (132510782): integrin beta 4 [K06525]
* ITGA7 (132529458): integrin alpha 7 [K06583]
* ITGA8 (132527197): integrin alpha 8 [K06584]
* ITGA9 (132527872): integrin alpha 9 [K06585]
* ITGA10 (132514438): integrin alpha 10 [K06586]
* ITGA11 (132531750): integrin alpha 11 [K06587]
* ITGB5 (132521138): integrin beta 5 [K06588]
* ITGB6 (132522350): integrin beta 6 [K06589]
* ITGB7 (132529518): integrin beta 7 [K06590]
* ITGB8 (132524291): integrin beta 8 [K06591]
* DES (132522076): desmin [K07610]
* ADCY1 (132524394): adenylate cyclase 1 [K08041; EC 4.6.1.1]
* ADCY2 (132518802): adenylate cyclase 2 [K08042; EC 4.6.1.1]
* ADCY3 (132531722): adenylate cyclase 3 [K08043; EC 4.6.1.1]
* ADCY4 (132517370): adenylate cyclase 4 [K08044; EC 4.6.1.1]
* ADCY5 (132521144): adenylate cyclase 5 [K08045; EC 4.6.1.1]
* ADCY6 (132529628): adenylate cyclase 6 [K08046; EC 4.6.1.1]
* ADCY7 (132509861): adenylate cyclase 7 [K08047; EC 4.6.1.1]
* ADCY8 (132507816): adenylate cyclase 8 [K08048; EC 4.6.1.1]
* ADCY9 (132504928): adenylate cyclase 9 [K08049; EC 4.6.1.1]
* TPM3 (132513479): tropomyosin 3 [K09290]
* AGT (132507062): angiotensinogen [K09821]
* MYL2 (132503975): myosin regulatory light chain 2 [K10351]
* 132521635: tropomyosin 1 [K10373]
* TPM2 (132523545): tropomyosin 2 [K10374]
* TPM4 (132517419): tropomyosin 4 [K10375]
* TNNI3 (132509821): troponin I, cardiac muscle [K12044]
* TNNT2 (132507241): troponin T, cardiac muscle [K12045]
* ACTC1 (132518853): actin, alpha cardiac muscle [K12314]
* SGCD (132517254): delta-sarcoglycan [K12563]
* SGCG (132508932): gamma-sarcoglycan [K12564]
* SGCA (132511134): alpha-sarcoglycan [K12565]
* SGCB (132519854): beta-sarcoglycan [K12566]
* TTN (132522263): titin [K12567; EC 2.7.11.1]
* MYBPC3 (132525170): myosin-binding protein C, cardiac-type [K12568]
* 132512887: emerin [K12569]
* EMD (132512908): emerin [K12569]
* LMNA (132512551): lamin A/C [K12641]
* MYL3 (132527075): myosin light chain 3 [K12749]
* CAV3 (132527834): caveolin 3 [K12959]
* NOS1 (132532121): nitric-oxide synthase, brain [K13240; EC 1.14.13.39]
* TGFB1 (132510414): transforming growth factor beta-1 [K13375]
* TGFB2 (132507605): transforming growth factor beta-2 [K13376]
* TGFB3 (132510481): transforming growth factor beta-3 [K13377]
* SSPN (132529764): sarcospan [K22194]
* SNTA1 (132506018): alpha-syntrophin [K24063]
* SNTB1 (132507919): beta-syntrophin [K24064]
* SNTB2 (132510423): beta-syntrophin [K24064]
* DTNA (132504451): dystrobrevin alpha [K26998]
* SGCE (132524251): epsilon-sarcoglycan [K27061]
* SGCZ (132512624): zeta-sarcoglycan [K27062]
